Nitrate reduction (assimilation) in Botryotinia convoluta

Class: Nitrogen metabolism. Proteins placed by automatic annotation (unreviewed entries).

Member: nitrite reductase [NAD(P)H] (EC 1.7.1.4); nitrite reductase (NADH) (EC 1.7.1.15). Genes: BCON_0016g00030 (A0A4Z1IUB2)
  NH4(+) + 3 NAD(+) + 2 H2O = nitrite + 3 NADH + 5 H(+) [RHEA:24628]
  NH4(+) + 3 NADP(+) + 2 H2O = nitrite + 3 NADPH + 5 H(+) [RHEA:24632]
